Organism: Lupinus albus
Source: MapMan bin assignment (PLAZA 5.0)

Genes assigned to this bin (19):
Lalb_Chr05g0213221 Lalb_Chr05g0213231 Lalb_Chr05g0213241 Lalb_Chr05g0215191 Lalb_Chr05g0226631 Lalb_Chr05g0226641 Lalb_Chr05g0226651 Lalb_Chr09g0323081 Lalb_Chr09g0325071 Lalb_Chr09g0333711 Lalb_Chr09g0333721 Lalb_Chr11g0062531 Lalb_Chr14g0368851 Lalb_Chr16g0378251 Lalb_Chr16g0378261 Lalb_Chr16g0378431 Lalb_Chr16g0378441 Lalb_Chr16g0380461 Lalb_Chr16g0388291

MapMan bin: Phytohormone action > signalling peptides > NCRP (non-cysteine-rich-peptide) category > CEP-peptide activity > CEP-precursor polypeptide
Identifier: 11.10.1.3.1
Parent bin: Phytohormone action > signalling peptides > NCRP (non-cysteine-rich-peptide) category > CEP-peptide activity
